TCA cycle II (plants and fungi) in Roseitalea porphyridii
Subsystem of Roseitalea-porphyridii (paromita98/RECONSTRUCTION-OF-GENOME-SCALE-METABOLIC-MODEL), a genome-scale metabolic model of Roseitalea porphyridii. It holds 20 reactions and 7 genes.

- NAD + L-Malate <=> H+ + NADH + Oxaloacetate in the cytosol. (S)-malate:NAD+ oxidoreductase (EC 1.1.1.37), encoded by NZ_CP036532_1_59208_60149.
- H2O + Acetyl-CoA + Oxaloacetate => H+ + CoA + Citrate in the cytosol. acetyl-CoA:oxaloacetate C-acetyltransferase (thioester-hydrolysing) (EC 2.3.3.3, 2.3.3.16, 2.3.3.1, 4.1.3.7), no gene assigned.
- Citrate <=> Isocitrate in the cytosol. citrate hydroxymutase (EC 4.2.1.3, 4.2.1.4), no gene assigned.
- NAD + Isocitrate => CO2 + NADH + 2-Oxoglutarate in the cytosol. Isocitrate:NAD+ oxidoreductase (decarboxylating) (EC 1.1.1.286, 1.1.1.41), no gene assigned.
- Isocitrate <=> H2O + cis-Aconitate in the cytosol. isocitrate hydro-lyase (cis-aconitate-forming) (EC 4.2.1.3, 4.2.1.4), no gene assigned.
- Citrate <=> H2O + cis-Aconitate in the cytosol. citrate hydro-lyase (cis-aconitate-forming) (EC 4.2.1.3, 4.2.1.4), no gene assigned.
- D-threo-Isocitric acid <=> H2O + cis-Aconitate in the cytosol. isocitrate hydro-lyase (cis-aconitate-forming) (EC 4.2.1.3, 4.2.1.4), no gene assigned.
- D-erythro-Isocitric acid <=> H2O + cis-Aconitate in the cytosol. isocitrate hydro-lyase (cis-aconitate-forming) (EC 4.2.1.3, 4.2.1.4), no gene assigned.
- Citrate <=> D-threo-Isocitric acid in the cytosol. citrate hydroxymutase (EC 4.2.1.3, 4.2.1.4), no gene assigned.
- NAD + D-threo-Isocitric acid => CO2 + NADH + 2-Oxoglutarate in the cytosol. isocitrate dehydrogenase (NAD+) (EC 1.1.1.286, 1.1.1.41), no gene assigned.
- Citrate <=> D-erythro-Isocitric acid in the cytosol. citrate hydroxymutase (EC 4.2.1.3, 4.2.1.4), no gene assigned.
- L-Malate <=> H2O + Fumarate in the cytosol. (S)-malate hydro-lyase (fumarate-forming) (EC 4.2.1.2), encoded by NZ_CP036532_1_2222464_2224083 or NZ_CP036532_1_480762_482141.
- Fumarate + Menaquinol 8 => Succinate + Menaquinone 8 in the cytosol. fumarate reductase (EC 1.3.5.1), encoded by NZ_CP036532_1_3395748_3395062 or NZ_CP036532_1_3399577_3397775.
- ATP + CoA + Succinate <=> Phosphate + ADP + Succinyl-CoA in the cytosol. Succinate:CoA ligase (ADP-forming) (EC 6.2.1.5), encoded by NZ_CP036532_1_60803_61987 and NZ_CP036532_1_62009_62893.
- Succinate + Ubiquinone-8 => Fumarate + Ubiquinol-8 in the cytosol. fumarate reductase complex (i.e. FRD, involved in anaerobic respiration, repressed in aerobic respiration) (EC 1.3.5.1), encoded by NZ_CP036532_1_3395748_3395062 or NZ_CP036532_1_3399577_3397775.
- Fumarate + 2-Demethylmenaquinol 8 => Succinate + 2-Demethylmenaquinone 8 in the cytosol. fumarate reductase (EC 1.3.5.1), encoded by NZ_CP036532_1_3395748_3395062 or NZ_CP036532_1_3399577_3397775.
- Succinate + Ubiquinone-6 => Fumarate + Ubiquinol-6 in the cytosol. Succinic dehydrogenase (EC 1.3.5.1), encoded by NZ_CP036532_1_3395748_3395062 or NZ_CP036532_1_3399577_3397775.
- Fumarate [cytosol] + mql7 [extracellular space] <=> Succinate [cytosol] + Menaquinone 7 [extracellular space]. succinate dehydrogenase (menaquinol 7:0 proton) (EC 1.3.5.1), encoded by NZ_CP036532_1_3395748_3395062 or NZ_CP036532_1_3399577_3397775.
- Fumarate [cytosol] + methymenaquinol 7 [extracellular space] => Succinate [cytosol] + methylmenaquinone 7 [extracellular space]. succinate dehydrogenase (methylmenaquinol 7: 0proton) (EC 1.3.5.1), encoded by NZ_CP036532_1_3395748_3395062 or NZ_CP036532_1_3399577_3397775.
- H+ + ATP + CoA + Itaconate <=> Phosphate + ADP + Itaconyl-CoA in the cytosol. Itaconate:CoA ligase (ADP-forming) (EC 6.2.1.5), encoded by NZ_CP036532_1_60803_61987 and NZ_CP036532_1_62009_62893.